Mannan Metabolism in Nitrospirillum amazonense CBAmc CBAmC
Subsystem of EMBL GEMs Nitrospirillum amazonense CBAmc CBAmC, a genome-scale metabolic model of Nitrospirillum amazonense CBAmc CBAmC. It holds 3 reactions and 1 gene.
The model file names no subsystems; reactions are grouped by the subsystem or pathway that their identifiers have in BiGG, VMH, KEGG or MetaCyc, so a group may be only a fragment of its pathway.

1. Mannase
   H2O + Mannotetraose => D-Mannose + Mannotriose (beta-1,4)  (cytosol)
   Genes: WP_088875569.1

2. Mannase
   H2O + Mannotriose (beta-1,4) => D-Mannose + Mannobiose (beta-1,4)  (cytosol)
   Genes: WP_088875569.1

3. Mannase
   H2O + Mannobiose (beta-1,4) => 2 D-Mannose  (cytosol)
   Genes: WP_088875569.1